# Folate transport and metabolism - Candidatus Kinetoplastidibacterium stringomonadis
KEGG pathway kon04981
Organism: Candidatus Kinetoplastidibacterium stringomonadis (Prokaryotes > Bacteria > Betaproteobacteria > Kinetoplastidibacterium)
The steps and any description are KEGG's general ones. This genome's genes are matched to them by orthology.
Class: Organismal Systems > Digestive system

[Genes]
CONE_0111: 5,10-methenyltetrahydrofolate synthetase [K01934; EC 6.3.3.2]
CONE_0304: dihydrofolate reductase [K00287; EC 1.5.1.3]
CONE_0028: glycine hydroxymethyltransferase [K00600; EC 2.1.2.1]
CONE_0305: thymidylate synthase [K00560; EC 2.1.1.45]
